KDO(2)-lipid A biosynthesis in Luteibacter rhizovicinus

Class: Glycolipid biosynthesis. Proteins placed by automatic annotation (unreviewed entries).

Sub-pathway: KDO(2)-lipid A from CMP-3-deoxy-D-manno-octulosonate and lipid IV(A)
Step 3 of 4: Kdo2-lipid IVA acyltransferase (EC 2.3.1.241). Genes: lpxL (EC912_108145, A0A4R3YJ51)
  an alpha-Kdo-(2->4)-alpha-Kdo-(2->6)-lipid IVA + a fatty acyl-[ACP] = an alpha-Kdo-(2->4)-alpha-Kdo-(2->6)-(acyl)-lipid IVA + holo-[ACP] [RHEA:69396]

Not placed at a step:
Other members. Genes: acpP (EC912_101412, A0A4R3YXF5)
